RNA biosynthesis > transcriptional regulation > transcription factor (NAC)
Glycine max, MapMan bin assignment (MapMan store resource 533)

Identifier: 15.5.17
Parent bin: RNA biosynthesis > transcriptional regulation

Genes assigned to this bin (179):
glyma.03g179600, glyma.04g175800, glyma.04g199000, glyma.05g086000, glyma.05g191300, glyma.08g169400, glyma.10g077400, glyma.12g145100, glyma.12g186900, glyma.13g314600, glyma.19g108800, GMNAC184, LOC100170707, LOC100170710, LOC100170711, LOC100170712, LOC100170714, LOC100170719, LOC100170721, LOC100170751, LOC100305869, LOC100527806, LOC100775645, LOC100775746, LOC100775867,
LOC100776092, LOC100777630, LOC100777776, LOC100777948, LOC100778120, LOC100778190, LOC100778689, LOC100778767, LOC100778903, LOC100778933, LOC100779370, LOC100779578, LOC100779816, LOC100780030, LOC100780264, LOC100780442, LOC100780662, LOC100780890, LOC100781170, LOC100781321, LOC100781383, LOC100782028, LOC100783529, LOC100783645, LOC100783888,
LOC100783995, LOC100784372, LOC100784495, LOC100784578, LOC100784623, LOC100784960, LOC100785110, LOC100785620, LOC100785870, LOC100785871, LOC100786171, LOC100786383, LOC100787111, LOC100787232, LOC100787422, LOC100788036, LOC100788671, LOC100788799, LOC100788893, LOC100789606, LOC100790471, LOC100790503, LOC100791648, LOC100791680, LOC100791884,
LOC100792372, LOC100792622, LOC100792628, LOC100792714, LOC100793989, LOC100794811, LOC100794879, LOC100795246, LOC100795920, LOC100796849, LOC100797459, LOC100797916, LOC100798002, LOC100799291, LOC100799488, LOC100800056, LOC100802758, LOC100803200, LOC100803236, LOC100803726, LOC100804931, LOC100805060, LOC100805987, LOC100806369, LOC100806421,
LOC100807171, LOC100807338, LOC100808260, LOC100808325, LOC100808411, LOC100808469, LOC100808596, LOC100808618, LOC100808783, LOC100809019, LOC100809321, LOC100809389, LOC100809525, LOC100810284, LOC100810472, LOC100811057, LOC100811301, LOC100811670, LOC100812015, LOC100812779, LOC100813096, LOC100813376, LOC100814504, LOC100815365, LOC100815632,
LOC100815663, LOC100815777, LOC100815845, LOC100816770, LOC100817074, LOC100817193, LOC100818019, LOC100819795, LOC100820105, NAC018, NAC021, NAC022, NAC1, NAC12, NAC14, NAC15, NAC153, NAC155, NAC157, NAC162, NAC163, NAC165, NAC166, NAC167, NAC170,
NAC171, NAC173, NAC175, NAC176, NAC177, NAC180, NAC182, NAC19, NAC2, NAC22, NAC23, NAC26, NAC27, NAC3, NAC34, NAC35, NAC4, NAC42-1, NAC42-2, NAC5, NAC51, NAC6, NLP, NLP1, NLP2,
NLP4, SHAT1-5, SNAC38, SNAC41
